# Galactose metabolism - Emticicia sp. 21SJ11W-3
KEGG pathway emz00052
Organism: Emticicia sp. 21SJ11W-3 (Prokaryotes > Bacteria > Bacteroidota > Emticicia)
Derived from the reference map by orthology, which does not show that the pathway is active here.
Class: Metabolism > Carbohydrate metabolism

[UDP-Galf biosynthesis, UDP-Glc => UDP-Galf (module M01004, complete in this genome)]
1) UDP-glucose <=> UDP-alpha-D-galactose (R00291, EC 5.1.3.2). Catalysed by UDP-glucose 4-epimerase: galE (MB380_06550).
2) UDP-alpha-D-galactose <=> UDP-alpha-D-galactofuranose (R00505, EC 5.4.99.9). Catalysed by UDP-galactopyranose mutase: glf (MB380_04720).

[Galactose degradation, Leloir pathway, galactose => alpha-D-glucose-1P (module M00632, partly present)]
1) D-Galactose <=> alpha-D-Galactose (R10619, EC 5.1.3.3). Catalysed by aldose 1-epimerase: MB380_02330, MB380_07970.
2) alpha-D-Galactose => alpha-D-Galactose 1-phosphate. ATP + alpha-D-Galactose <=> ADP + alpha-D-Galactose 1-phosphate (R01092, EC 2.7.1.6). Catalysed by galactokinase: MB380_11080, galK (MB380_16710).
3) alpha-D-Galactose 1-phosphate + UDP-glucose <=> UDP-alpha-D-galactose + D-Glucose 1-phosphate. Reaction R00955. No gene is listed for this step.
4) UDP-alpha-D-galactose <=> UDP-glucose. Reaction R00291 (galE), as in step 1 of module M01004.

[Further reactions]
- D-Galactonate => 2-Dehydro-3-deoxy-D-galactonate. D-Galactonate <=> 2-Dehydro-3-deoxy-D-galactonate + H2O (R03033, EC 4.2.1.6). Catalysed by galactonate dehydratase: MB380_02365.
- D-Tagatose 6-phosphate <=> D-Tagatose 1,6-bisphosphate. D-Tagatose 6-phosphate + ATP <=> D-Tagatose 1,6-bisphosphate + ADP (R03236, EC 2.7.1.11). Catalysed by 6-phosphofructokinase 1: pfkA (MB380_05535); 6-phosphofructokinase 2: MB380_16515.
- D-Tagatose 6-phosphate <=> D-Tagatose 1,6-bisphosphate. CTP + D-Tagatose 6-phosphate <=> CDP + D-Tagatose 1,6-bisphosphate (R03237, EC 2.7.1.11). Catalysed by 6-phosphofructokinase 1: pfkA; 6-phosphofructokinase 2: MB380_16515.
- D-Tagatose 6-phosphate <=> D-Tagatose 1,6-bisphosphate. UTP + D-Tagatose 6-phosphate <=> UDP + D-Tagatose 1,6-bisphosphate (R03238, EC 2.7.1.11). Catalysed by 6-phosphofructokinase 1: pfkA; 6-phosphofructokinase 2: MB380_16515.
- D-Tagatose 6-phosphate <=> D-Tagatose 1,6-bisphosphate. ITP + D-Tagatose 6-phosphate <=> IDP + D-Tagatose 1,6-bisphosphate (R03239, EC 2.7.1.11). Catalysed by 6-phosphofructokinase 1: pfkA; 6-phosphofructokinase 2: MB380_16515.
- D-Galactose <=> D-Tagatose (R13545, EC 5.3.1.4). Catalysed by L-arabinose isomerase: araA (MB380_02310).
- alpha-D-Glucose <=> alpha-D-Glucose 6-phosphate. ATP + alpha-D-Glucose <=> ADP + alpha-D-Glucose 6-phosphate (R01786, EC 2.7.1.2). Catalysed by glucokinase: MB380_15840, MB380_16055, MB380_20440.
- alpha-D-Galactosyl-(1->3)-1D-myo-inositol <=> D-Galactose + myo-Inositol. alpha-D-Galactosyl-(1->3)-1D-myo-inositol + H2O <=> myo-Inositol + D-Galactose (R01194, EC 3.2.1.22). Catalysed by alpha-galactosidase: MB380_14635, MB380_14640.
- Raffinose => Sucrose. Raffinose + H2O <=> D-Galactose + Sucrose (R01103, EC 3.2.1.22). Catalysed by alpha-galactosidase: MB380_14635, MB380_14640.
- Melibiose => D-Galactose + D-Glucose. Melibiose + H2O <=> D-Galactose + D-Glucose (R01101, EC 3.2.1.22). Catalysed by alpha-galactosidase: MB380_14635, MB380_14640.
- Stachyose => D-Galactose + Raffinose. Stachyose + H2O <=> Raffinose + D-Galactose (R03634, EC 3.2.1.22). Catalysed by alpha-galactosidase: MB380_14635, MB380_14640.
- D-Gal alpha 1->6D-Gal alpha 1->6D-Glucose => Melibiose + D-Galactose. D-Gal alpha 1->6D-Gal alpha 1->6D-Glucose + H2O <=> D-Galactose + Melibiose (R05549, EC 3.2.1.22). Catalysed by alpha-galactosidase: MB380_14635, MB380_14640.
- D-Glucose 1-phosphate <=> alpha-D-Glucose 6-phosphate (R00959, EC 5.4.2.2). Catalysed by phosphoglucomutase: MB380_20820.
- 3-beta-D-Galactosyl-sn-glycerol <=> Glycerol + D-Galactose. 3-beta-D-Galactosyl-sn-glycerol + H2O <=> D-Galactose + Glycerol (R01104, EC 3.2.1.22). Catalysed by alpha-galactosidase: MB380_14635, MB380_14640.
- Epimelibiose <=> D-Mannose + D-Galactose. Epimelibiose + H2O <=> D-Mannose + D-Galactose (R01329, EC 3.2.1.22). Catalysed by alpha-galactosidase: MB380_14635, MB380_14640.
- Melibiitol <=> D-Sorbitol + D-Galactose. Melibiitol + H2O <=> D-Sorbitol + D-Galactose (R02926, EC 3.2.1.22). Catalysed by alpha-galactosidase: MB380_14635, MB380_14640.

[Modules complete in this genome]
- UDP-Galf biosynthesis, UDP-Glc => UDP-Galf (M01004)
